EMBL GEMs Legionella israelensis Bercovier 4: Methionine Metabolism
Organism: Legionella israelensis Bercovier 4
9 reactions and 5 genes.
The model file names no subsystems; reactions are grouped by the subsystem or pathway that their identifiers have in BiGG, VMH, KEGG or MetaCyc, so a group may be only a fragment of its pathway.

reaction | equation | compartment | EC | gene rule | PMID
Adenosylhomocysteinase | S-Adenosyl-L-homocysteine + H2O ⇌ Adenosine + L-Homocysteine | cytosol | 3.3.1.1 | WP_058500651.1 | -
Cystathionine beta synthase | L-Homocysteine + L-Serine → L-Cystathionine + H2O | cytosol | 4.2.1.22 | WP_058501273.1 | -
Cystathionine g lyase | L-Cystathionine + H2O → 2-Oxobutanoate + L-Cysteine + Ammonium | cytosol | 4.4.1.1 | WP_058501512.1 | -
Cytosine 5 methyltransferase | S-Adenosyl-L-methionine + Cytosine ⇌ S-Adenosyl-L-homocysteine + H+ + 5-Methylcytosine | cytosol | 2.1.1.37 | - | -
Methionine adenosyltransferase | ATP + H2O + L-Methionine → S-Adenosyl-L-methionine + Phosphate + Diphosphate | cytosol | 2.5.1.6 | WP_058500650.1 | -
Methionine oxidation (spontaneous) | Hydrogen peroxide + L-Methionine → H2O + L-Methionine Sulfoxide | cytosol | - | none (spontaneous) | -
L-methionine-S-oxide reductase | L-Methionine Sulfoxide + Reduced thioredoxin → H2O + L-Methionine + Oxidized thioredoxin | cytosol | 1.8.4.14 | WP_058501001.1 | -
Methionine oxidation 2 (spontaneous) | Hydrogen peroxide + L-Methionine → H2O + L-methionine-R-sulfoxide | cytosol | - | none (spontaneous) | -
L-methionine-R-sulfoxide reductase | L-methionine-R-sulfoxide + Reduced thioredoxin → H2O + L-Methionine + Oxidized thioredoxin | cytosol | 1.8.4.14 | WP_058501001.1 | -

Genes: WP_058500651.1, WP_058501512.1, WP_058501273.1, WP_058500650.1, WP_058501001.1